Efferocytosis - Nitrobacter winogradskyi
KEGG pathway nwi04148
Organism: Nitrobacter winogradskyi (Prokaryotes > Bacteria > Alphaproteobacteria > Nitrobacter)
Derived from the reference map by orthology, which does not show that the pathway is active here.
Only part of this genome's gene assignments is listed here.
Class: Cellular Processes > Transport and catabolism

[Genes]
* Nwi_2617: Ubiquinol-cytochrome c reductase, iron-sulfur subunit [K00411; EC 7.1.1.8]
* Nwi_0352: arginase [K01476; EC 3.5.3.1]
* Nwi_0924: ornithine decarboxylase [K01581; EC 4.1.1.17]
